Organism: Secale cereale
Source: MapMan bin assignment (PLAZA 5.0)

Genes assigned to this bin (3):
- GWHGASIY019199
- GWHGASIY018972
- GWHGASIY025247

MapMan bin: Protein biosynthesis > ribosome biogenesis > large ribosomal subunit (LSU) > LSU proteome > component RPL3
Identifier: 17.1.2.1.1
Parent bin: Protein biosynthesis > ribosome biogenesis > large ribosomal subunit (LSU) > LSU proteome
